Organism: Chlamydomonas reinhardtii
Source: MapMan bin assignment (PLAZA 5.0)

Genes assigned to this bin (1):
- CHLRE_16g677000v5 (uncharacterized protein)

MapMan bin: Protein homeostasis > protein quality control > ER Quality Control (ERQC) machinery > BiP chaperone system > ERdj3B-BiP-SDF2 chaperone complex > chaperone component BiP
Identifier: 19.1.1.2.1.1
Parent bin: Protein homeostasis > protein quality control > ER Quality Control (ERQC) machinery > BiP chaperone system > ERdj3B-BiP-SDF2 chaperone complex
